YL32 (AGStecher/OMM12-Resource): gamma-linolenate biosynthesis II (animals)
Organism: Enterocloster clostridioformis
33 reactions.

reaction | equation | compartment | EC | gene rule | PMID
rxn00873_c0: Butanoate:CoA ligase (AMP-forming) | ATP + CoA + Butyrate -> PPi + H+ + AMP + Butyryl-CoA | cytosol | 6.2.1.3 | - | -
rxn00947_c0: Palmitate:CoA ligase (AMP-forming) | ATP + CoA + Palmitate -> PPi + H+ + AMP + Palmitoyl-CoA | cytosol | 6.2.1.3 | - | -
rxn05247_c0: FACOAL140(ISO) | ATP + CoA + fa1 -> PPi + AMP + fa1coa | cytosol | 6.2.1.3 | - | -
rxn05248_c0: FACOAL150(anteiso) | ATP + CoA + fa4 -> PPi + AMP + fa4coa | cytosol | 6.2.1.3 | - | -
rxn05249_c0: FACOAL150(ISO) | ATP + CoA + fa3 -> PPi + AMP + fa3coa | cytosol | 6.2.1.3 | - | -
rxn05250_c0: FACOAL160(ISO) | ATP + CoA + fa6 -> PPi + AMP + fa6coa | cytosol | 6.2.1.3 | - | -
rxn05251_c0: FACOAL170(anteiso) | ATP + CoA + fa12 -> PPi + AMP + fa12coa | cytosol | 6.2.1.3 | - | -
rxn05252_c0: FACOAL170(ISO) | ATP + CoA + fa11 -> PPi + AMP + fa11coa | cytosol | 6.2.1.3 | - | -
rxn05736_c0: acyl-coenzyme A ligase | ATP + CoA + Myristic acid -> PPi + H+ + AMP + Myristoyl-CoA | cytosol | 6.2.1.3 | - | -
rxn08448_c0: fatty-acid-CoA ligase (decanoate transport via vectoral Co-A coupling) | ATP [cytosol] + CoA [cytosol] + H+ [extracellular space] + Decanoate [extracellular space] -> PPi [cytosol] + 2 H+ [cytosol] + AMP [cytosol] + Decanoyl-CoA [cytosol] | several | 6.2.1.3 | - | -
rxn08449_c0: fatty-acid-CoA ligase (dodecanoate transport via vectoral Co-A coupling) | ATP [cytosol] + CoA [cytosol] + H+ [extracellular space] + ddca [extracellular space] -> PPi [cytosol] + 2 H+ [cytosol] + AMP [cytosol] + Lauroyl-CoA [cytosol] | several | 6.2.1.3 | - | -
rxn08450_c0: fatty-acid-CoA ligase (tetradecanoate transport via vectoral Co-A coupling) | ATP [cytosol] + CoA [cytosol] + H+ [extracellular space] + Myristic acid [extracellular space] -> PPi [cytosol] + 2 H+ [cytosol] + AMP [cytosol] + Myristoyl-CoA [cytosol] | several | 6.2.1.3 | - | -
rxn08451_c0: fatty-acid-CoA ligase (tetradecenoate transport via vectoral Co-A coupling) | ATP [cytosol] + CoA [cytosol] + H+ [extracellular space] + tetradecenoate [extracellular space] -> PPi [cytosol] + H+ [cytosol] + AMP [cytosol] + Tetradecenoyl-CoA [cytosol] | several | 6.2.1.3 | - | -
rxn08452_c0: fatty-acid-CoA ligase (hexadecanoate transport via vectoral Co-A coupling) | ATP [cytosol] + CoA [cytosol] + H+ [extracellular space] + Palmitate [extracellular space] -> PPi [cytosol] + 2 H+ [cytosol] + AMP [cytosol] + Palmitoyl-CoA [cytosol] | several | 6.2.1.3 | - | -
rxn08453_c0: fatty-acid-CoA ligase (hexadecenoate transport via vectoral Co-A coupling) | ATP [cytosol] + CoA [cytosol] + H+ [extracellular space] + hexadecenoate [extracellular space] -> PPi [cytosol] + H+ [cytosol] + AMP [cytosol] + Hexadecenoyl-CoA [cytosol] | several | 6.2.1.3 | - | -
rxn08454_c0: fatty-acid-CoA ligase (octadecanoate transport via vectoral Co-A coupling) | ATP [cytosol] + CoA [cytosol] + H+ [extracellular space] + ocdca [extracellular space] -> PPi [cytosol] + 2 H+ [cytosol] + AMP [cytosol] + strcoa [cytosol] | several | 6.2.1.3 | - | -
rxn08455_c0: fatty-acid-CoA ligase (octadecenoate transport via vectoral Co-A coupling) | ATP [cytosol] + CoA [cytosol] + H+ [extracellular space] + octadecenoate [extracellular space] -> PPi [cytosol] + H+ [cytosol] + AMP [cytosol] + Octadecenoyl-CoA [cytosol] | several | 6.2.1.3 | - | -
rxn08456_c0: fatty-acid-CoA ligase (hexanoate transport via vectoral Co-A coupling) | ATP [cytosol] + CoA [cytosol] + H+ [extracellular space] + Hexanoate [extracellular space] -> PPi [cytosol] + 2 H+ [cytosol] + AMP [cytosol] + Hexanoyl-CoA [cytosol] | several | 6.2.1.3 | - | -
rxn08457_c0: fatty-acid-CoA ligase (octanoate transport via vectoral Co-A coupling) | ATP [cytosol] + CoA [cytosol] + H+ [extracellular space] + octanoate [extracellular space] -> PPi [cytosol] + 2 H+ [cytosol] + AMP [cytosol] + Octanoyl-CoA [cytosol] | several | 6.2.1.3 | - | -
rxn09444_c0: octanoyl-CoA ligase | ATP + CoA + octanoate -> PPi + H+ + AMP + Octanoyl-CoA | cytosol | 6.2.1.3 | - | -
rxn09447_c0: fatty-acid--CoA ligase (octadecynoate) | ATP + CoA + octadecynoate -> PPi + AMP + Octadecynoyl-CoA | cytosol | 6.2.1.3 | - | -
rxn09449_c0: acyl-coenzyme A ligase | ATP + CoA + ocdca -> PPi + H+ + AMP + strcoa | cytosol | 6.2.1.3 | - | -
rxn09452_c0: acyl-coenzyme A ligase | ATP + CoA + ddca -> PPi + H+ + AMP + Lauroyl-CoA | cytosol | 6.2.1.3 | - | -
rxn09453_c0: fatty-acid--CoA ligase (decanoate), peroxisomal | ATP + CoA + Decanoate -> PPi + H+ + AMP + Decanoyl-CoA | cytosol | 6.2.1.3 | - | -
rxn10019_c0: fatty-acid--CoA ligase (Iso-C16:1) | ATP + CoA + Fatty acid (Iso-C16:1) <-> PPi + H+ + AMP + Iso-C16:1 CoA | cytosol | 6.2.1.3 | - | -
rxn10020_c0: fatty-acid--CoA ligase (anteiso-C17:1) | ATP + CoA + Fatty acid (Anteiso-C17:1) <-> PPi + H+ + AMP + Anteiso-C17:1 CoA | cytosol | 6.2.1.3 | - | -
rxn10021_c0: fatty-acid--CoA ligase (Iso-C17:1) | ATP + CoA + Fatty acid (Iso-C17:1) <-> PPi + H+ + AMP + Iso-C17:1 CoA | cytosol | 6.2.1.3 | - | -
rxn10404_c0: fatty-acid--CoA ligase (Iso-C14:0) | ATP + CoA + fa1 -> PPi + AMP + Iso-C14:0 CoA | cytosol | 6.2.1.3 | - | -
rxn10405_c0: fatty-acid--CoA ligase (anteiso-C15:0) | ATP + CoA + fa4 -> PPi + AMP + Anteiso-C15:0 CoA | cytosol | 6.2.1.3 | - | -
rxn10406_c0: fatty-acid--CoA ligase (Iso-C15:0) | ATP + CoA + fa3 -> PPi + AMP + Iso-C15:0 CoA | cytosol | 6.2.1.3 | - | -
rxn10407_c0: fatty-acid--CoA ligase (Iso-C16:0) | ATP + CoA + fa6 -> PPi + AMP + Iso-C16:0 CoA | cytosol | 6.2.1.3 | - | -
rxn10409_c0: fatty-acid--CoA ligase (Iso-C17:0) | ATP + CoA + fa11 -> PPi + AMP + Iso-C17:0 CoA | cytosol | 6.2.1.3 | - | -
rxn12282_c0: acyl coa transferase (c18:1(c9)) | ATP + CoA + Oleate -> PPi + H+ + AMP + cis-octadec-9-enoyl-coa | cytosol | 6.2.1.3 | - | -